Organism: Arachis duranensis
Source: PlantRegMap
Method: promoter motif matches that lie in conserved elements or pass the FunTFBS conservation filter

Targets with a functional binding site (FunTFBS) (4):
Aradu.470B5, Aradu.CDX53, Aradu.JL6EF, Aradu.PKV39

Targets with a motif in a conserved element (118):
Aradu.0D5TR Aradu.0MI01 Aradu.0T57F Aradu.18XUI Aradu.1IC89 Aradu.1K9RY Aradu.1L6HR Aradu.1UD93 Aradu.1V1PL Aradu.1Y9TE Aradu.24A4H Aradu.2KH9E Aradu.2X0TU Aradu.33TZ2 Aradu.37JVZ Aradu.3V9VW Aradu.40X7J Aradu.44GS0 Aradu.4GM4X Aradu.4I5EQ Aradu.52GQF Aradu.5I03J Aradu.5W98N Aradu.61ZNR Aradu.6486X
Aradu.6C6EU Aradu.73RTJ Aradu.7908M Aradu.7KS6X Aradu.82WL8 Aradu.853ZC Aradu.859SE Aradu.8H45I Aradu.8ZT7E Aradu.90U4X Aradu.99SFJ Aradu.9G4XA Aradu.9L9TA Aradu.ABR4L Aradu.B3D9E Aradu.B5JI0 Aradu.B6CAR Aradu.BW310 Aradu.C3HKT Aradu.C3MS1 Aradu.C42LD Aradu.C5LP6 Aradu.CLY7T Aradu.CM87L Aradu.CVS4L
Aradu.DES1M Aradu.DI4U4 Aradu.E0ZXZ Aradu.E1ME9 Aradu.E6JAQ Aradu.FA889 Aradu.FMZ3W Aradu.G0DW8 Aradu.G76IS Aradu.H2IIR Aradu.H4FCU Aradu.H8SN0 Aradu.HJ2Y0 Aradu.HUW75 Aradu.J06JT Aradu.J32IT Aradu.J3G31 Aradu.K1394 Aradu.K2GMJ Aradu.K7BF0 Aradu.K7CLQ Aradu.KEL3F Aradu.KMK70 Aradu.KR3S1 Aradu.KTQ4K
Aradu.KY87Q Aradu.L2DEN Aradu.L6R48 Aradu.LF0Z4 Aradu.LP9ZI Aradu.M1DIQ Aradu.MN998 Aradu.N0QXU Aradu.N5Y0T Aradu.N7633 Aradu.N7M2I Aradu.NQ8T0 Aradu.PGZ01 Aradu.PU0PL Aradu.PYS2I Aradu.Q44GX Aradu.QD5MD Aradu.QNE8S Aradu.R7XKT Aradu.S4KSA Aradu.S514R Aradu.SZB2Z Aradu.T0KE9 Aradu.T12XR Aradu.T1LQ1
Aradu.T2EI5 Aradu.T3ZAX Aradu.TE378 Aradu.TUT46 Aradu.UD5N8 Aradu.UG0RV Aradu.V55LI Aradu.V8FCP Aradu.VY6F6 Aradu.W4C7I Aradu.WXM55 Aradu.X87PM Aradu.YCK8S Aradu.YF20P Aradu.YI8DE Aradu.YL6AN Aradu.YQG3K Aradu.YZ9KD

Regulon: Aradu.M8B8F targets
